Oxidative phosphorylation in Novosphingobium hassiacum

Class: Energy metabolism. Proteins placed by automatic annotation (unreviewed entries).

Member: cytochrome-c oxidase (EC 7.1.1.9). Genes: GGQ88_002051 (A0A7W5ZYV2), GGQ88_000430 (A0A7W6EUQ9)
  4 Fe(II)-[cytochrome c] + O2 + 8 H(+)(in) = 4 Fe(III)-[cytochrome c] + 2 H2O + 4 H(+)(out) [RHEA:11436]
Other members. Genes: GGQ88_002048 (A0A7W6EWF4)
